Hexose metabolism in Wylensekiella montiformis

Class: Carbohydrate metabolism. Proteins placed by automatic annotation (unreviewed entries).

Member: aldose 1-epimerase (EC 5.1.3.3). Genes: FYJ78_11945 (A0A6I2V326)
  alpha-D-glucose = beta-D-glucose [RHEA:10264]
